Organism: Lactuca sativa
Source: MapMan bin assignment (PLAZA 5.0)

Subunit alpha (3):
Lsat_1_v5_gn_7_13561, Lsat_1_v5_gn_3_78300, Lsat_1_v5_gn_5_64561

Subunit beta (2):
Lsat_1_v5_gn_1_16480, Lsat_1_v5_gn_8_20061

MapMan bin: RNA biosynthesis > RNA polymerase II-dependent transcription > transcription initiation > TFIIf basal transcription factor heterodimer
Identifier: 15.3.3.4
Parent bin: RNA biosynthesis > RNA polymerase II-dependent transcription > transcription initiation
Child terms with annotated genes: RNA biosynthesis > RNA polymerase II-dependent transcription > transcription initiation > TFIIf basal transcription factor heterodimer > subunit alpha (3); RNA biosynthesis > RNA polymerase II-dependent transcription > transcription initiation > TFIIf basal transcription factor heterodimer > subunit beta (2)
